Propanoate metabolism in Geobacillus vulcani PSS1
Subsystem of AGORA2 Geobacillus vulcani PSS1, a genome-scale metabolic model of Geobacillus vulcani PSS1, version 2.01. It holds 10 reactions and 19 genes.
Reactions are grouped by the subsystem they have in other AGORA2 strains.

- Acetoacetate + ATP + CoA => Acetoacetyl-CoA + AMP + Diphosphate in the cytoplasm. Acetoacetyl Coenzyme A:Acetate Coa-Transferase (EC 6.2.1.16), encoded by g.241237.CDS.3023 or (g.241237.CDS.3335 and (g.241237.CDS.3619 or g.241237.CDS.1753 or g.241237.CDS.617 or g.241237.CDS.3012 or g.241237.CDS.3247 or g.241237.CDS.1214 or g.241237.CDS.2104 or g.241237.CDS.3468 or g.241237.CDS.3335)). Rhea 16120; KEGG R01357; MetaNetX MNXR95136.
- (Z)-but-2-ene-1,2,3-tricarboxylate + H2O <=> (2S,3R)-3-hydroxybutane-1,2,3-tricarboxylate in the cytoplasm. 2-Methylisocitrate Dehydratase (EC 4.2.1.99), encoded by g.241237.CDS.3431. MetaNetX MNXR3548.
- Succinyl-CoA <=> (R)-methylmalonyl-CoA(5-) in the cytoplasm. Methylmalonyl-CoA mutase (EC 5.4.99.2), encoded by g.241237.CDS.2396 or g.241237.CDS.1338. MetaNetX MNXR3604.
- (R)-methylmalonyl-CoA(5-) <=> (S)-methylmalonyl-CoA(5-) in the cytoplasm. methylmalonyl-CoA epimerase (EC 5.1.99.1), encoded by g.241237.CDS.2765. MetaNetX MNXR83385.
- (S)-methylmalonyl-CoA(5-) + Pyruvate <=> Oxaloacetate + Propanoyl-CoA in the cytoplasm. S 2 Methyl 3 oxopropanoyl CoA pyruvate carboxyltransferase, encoded by g.241237.CDS.3589. MetaNetX MNXR84576.
- Malonyl-CoA + Pyruvate <=> Acetyl-CoA + Oxaloacetate in the cytoplasm. Malonyl CoA pyruvate carboxytransferase, encoded by g.241237.CDS.3589. MetaNetX MNXR14578.
- phosphate + Propanoyl-CoA => CoA + Propanoyl phosphate in the cytoplasm. Phosphate acetyltransferase (EC 2.3.1.8), encoded by g.241237.CDS.1491. MetaNetX MNXR4501.
- ADP + Propanoyl phosphate <=> ATP + Propionate in the cytoplasm. Propionate kinase (EC 2.7.2.1), encoded by g.241237.CDS.1670. MetaNetX MNXR4375.
- ATP + CoA + Propionate => ADP + phosphate + Propanoyl-CoA in the cytoplasm. Acetate Coenzyme A Ligase (ADP-Forming) (EC 6.2.1.13), encoded by g.241237.CDS.1475 and unknown gene. MetaNetX MNXR95221.
- CoA + 3-oxopropanoate + NADP+ <=> H+ + Malonyl-CoA + NADPH in the cytoplasm. 3-Oxopropanoate:NADP+ oxidoreductase (decarboxylating, CoA-acetylating), encoded by g.241237.CDS.3069. MetaNetX MNXR8994.

Genes: g.241237.CDS.3023, g.241237.CDS.3335, g.241237.CDS.3619, g.241237.CDS.1753, g.241237.CDS.617, g.241237.CDS.3012, g.241237.CDS.3247, g.241237.CDS.1214, g.241237.CDS.2104, g.241237.CDS.3468, g.241237.CDS.1475, g.241237.CDS.3589, g.241237.CDS.3431, g.241237.CDS.2765, g.241237.CDS.2396, g.241237.CDS.1338, g.241237.CDS.3069, g.241237.CDS.1670, g.241237.CDS.1491